L-arginine biosynthesis in Natronococcus jeotgali DSM 18795

Class: Amino-acid biosynthesis. Proteins placed by automatic annotation (unreviewed entries).

Sub-pathway: carbamoyl phosphate from bicarbonate
Step 1 of 1: carbamoyl-phosphate synthase (glutamine-hydrolyzing) (EC 6.3.5.5). Genes: carA (C492_20365, L9WQK8)
  hydrogencarbonate + L-glutamine + 2 ATP + H2O = carbamoyl phosphate + L-glutamate + 2 ADP + phosphate + 2 H(+) [RHEA:18633]
  L-glutamine + H2O = L-glutamate + NH4(+) [RHEA:15889]
Step 1 of 1: carbamoyl-phosphate synthase (glutamine-hydrolyzing) (EC 6.3.5.5); carbamoyl-phosphate synthase (ammonia) (EC 6.3.4.16). Genes: carB (C492_02322, L9XWZ0)
  hydrogencarbonate + L-glutamine + 2 ATP + H2O = carbamoyl phosphate + L-glutamate + 2 ADP + phosphate + 2 H(+) [RHEA:18633]
  hydrogencarbonate + NH4(+) + 2 ATP = carbamoyl phosphate + 2 ADP + phosphate + 2 H(+) [RHEA:18029]

Sub-pathway: L-arginine from L-ornithine and carbamoyl phosphate
Step 2 of 3: argininosuccinate synthase (EC 6.3.4.5). Genes: argG (C492_06182, L9XRQ7)
  L-citrulline + L-aspartate + ATP = 2-(N(omega)-L-arginino)succinate + AMP + diphosphate + H(+) [RHEA:10932]
Step 3 of 3: argininosuccinate lyase (EC 4.3.2.1). Genes: argH (C492_06187, L9XRE1)
  2-(N(omega)-L-arginino)succinate = fumarate + L-arginine [RHEA:24020]

Not placed at a step:
Member: [amino-group carrier protein]-L-2-aminoadipate 6-kinase (EC 2.7.2.17); [amino-group carrier protein]-L-glutamate 6-kinase (EC 2.7.2.19). Genes: lysZ (C492_06207, L9XRQ9)
  [amino-group carrier protein]-C-terminal-N-(1,4-dicarboxybutan-1-yl)-L-glutamine + ATP = [amino-group carrier protein]-C-terminal-N-(1-carboxy-5-phosphooxy-5-oxopentan-1-yl)-L-glutamine + ADP [RHEA:41944]
  [amino-group carrier protein]-C-terminal-gamma-(L-glutamyl)-L-glutamate + ATP = [amino-group carrier protein]-C-terminal-gamma-(5-phospho-L-glutamyl)-L-glutamate + ADP [RHEA:52632]
Member: [amino group carrier protein]-gamma-(L-lysyl)-L-glutamate aminotransferase (EC 2.6.1.118); [amino-group carrier protein]-gamma-(L-ornithyl)-L-glutamate aminotransferase (EC 2.6.1.124). Genes: lysJ (C492_06212, L9XRE6)
  [amino-group carrier protein]-C-terminal-gamma-(L-lysyl)-L-glutamate + 2-oxoglutarate = [amino-group carrier protein]-C-terminal-N-(1-carboxy-5-oxopentan-1-yl)-L-glutamine + L-glutamate [RHEA:41952]
  [amino-group carrier protein]-C-terminal-gamma-(L-ornithyl)-L-glutamate + 2-oxoglutarate = [amino-group carrier protein]-C-terminal-gamma-(L-glutamyl-5-semialdehyde)-L-glutamate + L-glutamate [RHEA:52672]
Member: [amino group carrier protein]-lysine hydrolase (EC 3.5.1.130); [amino group carrier protein]-ornithine hydrolase (EC 3.5.1.132). Genes: lysK (C492_06217, L9XU06)
  [amino-group carrier protein]-C-terminal-gamma-(L-lysyl)-L-glutamate + H2O = [amino-group carrier protein]-C-terminal-L-glutamate + L-lysine [RHEA:48684]
  [amino-group carrier protein]-C-terminal-gamma-(L-ornithyl)-L-glutamate + H2O = [amino-group carrier protein]-C-terminal-L-glutamate + L-ornithine [RHEA:52676]
Member: [amino-group carrier protein]-5-phospho-L-glutamate reductase (EC 1.2.1.106); [amino-group carrier protein]-6-phospho-L-2-aminoadipate reductase (EC 1.2.1.103). Genes: argC (C492_06202, L9XQP7)
  [amino-group carrier protein]-C-terminal-gamma-(L-glutamyl-5-semialdehyde)-L-glutamate + phosphate + NADP(+) = [amino-group carrier protein]-C-terminal-gamma-(5-phospho-L-glutamyl)-L-glutamate + NADPH + H(+) [RHEA:52668]
  [amino-group carrier protein]-C-terminal-N-(1-carboxy-5-oxopentan-1-yl)-L-glutamine + phosphate + NADP(+) = [amino-group carrier protein]-C-terminal-N-(1-carboxy-5-phosphooxy-5-oxopentan-1-yl)-L-glutamine + NADPH + H(+) [RHEA:41948]
